Biosynthesis of secondary metabolites in Eremothecium sinecaudum (part 2 of 6)
Subsystem of ecModel_batch_improved (Yeast-Species-GEMs, ec_Eremothecium_sinecaudum_GEM), a genome-scale metabolic model of Eremothecium sinecaudum. It holds 870 reactions and 228 genes.

190. glycine hydroxymethyltransferase (reversible) (No2)
   1.7581e-05 prot_A0A0X8HQP7 + pmet_r_0502_REV -> L-serine + THF  (cytoplasm)
   Genes: A0A0X8HQP7_9SACH

191. homoserine dehydrogenase (NADP), EC 1.1.1.3
   H+ + L-aspartate 4-semialdehyde + NADPH -> L-homoserine + NADP(+)  (cytoplasm)
   Genes: A0A0X8HT38_9SACH

192. ornithine decarboxylase, EC 4.1.1.17
   H+ + ornithine -> CO2 + putrescine  (cytoplasm)
   Genes: A0A109UYY5_9SACH

193. IMP dehydrogenase (No1)
   H2O + IMP + NAD + 0.0092593 prot_A0A0X8HVE2 -> H+ + NADH + xanthosine-5-phosphate  (cytoplasm)
   Genes: A0A0X8HVE2_9SACH

194. imidazoleglycerol-phosphate dehydratase (No1)
   D-erythro-1-(imidazol-4-yl)glycerol 3-phosphate + 0.00010753 prot_A0A120K1Q1 -> 3-(imidazol-4-yl)-2-oxopropyl dihydrogen phosphate + H2O  (cytoplasm)
   Genes: A0A120K1Q1_9SACH

195. phosphoribosylpyrophosphate amidotransferase (No1)
   H2O + L-glutamine + PRPP + 0.0023148 prot_A0A0X8HV53 -> 5-phosphoribosylamine + diphosphate + L-glutamate  (cytoplasm)
   Genes: A0A0X8HV53_9SACH

196. aldehyde dehydrogenase (2-methylbutanol, NAD) (arm)
   2-methylbutanal + H+ + NADH -> pmet_r_0166  (cytoplasm)
   Genes: A0A120K106_9SACH or AW171_hschr84922 [A0A109V139_9SACH] or A0A0X8HV18_9SACH

197. aldehyde dehydrogenase (2-methylbutanol, NAD) (No1)
   pmet_r_0166 + 8.0515e-06 prot_A0A120K106 -> 2-methylbutanol + NAD  (cytoplasm)
   Genes: A0A120K106_9SACH

198. aldehyde dehydrogenase (2-methylbutanol, NAD) (No2)
   pmet_r_0166 + 8.0515e-06 prot_A0A109V139 -> 2-methylbutanol + NAD  (cytoplasm)
   Genes: AW171_hschr84922 [A0A109V139_9SACH]

199. aldehyde dehydrogenase (2-methylbutanol, NAD) (No3)
   pmet_r_0166 + 8.0515e-06 prot_A0A0X8HV18 -> 2-methylbutanol + NAD  (cytoplasm)
   Genes: A0A0X8HV18_9SACH

200. aspartate transaminase (reversible) (No2)
   4.8393e-07 prot_A0A125RDX8 + pmet_r_0216_REV -> 2-oxoglutarate + L-aspartate  (cytoplasm)
   Genes: A0A125RDX8_9SACH

201. aspartate transaminase (No2)
   pmet_r_0216 + 8.6266e-07 prot_A0A125RDX8 -> L-glutamate + oxaloacetate  (cytoplasm)
   Genes: A0A125RDX8_9SACH

202. histidinol-phosphatase (No1)
   H2O + L-histidinol phosphate + 6.6138e-07 prot_A0A0X8HV84 -> L-histidinol + phosphate  (cytoplasm)
   Genes: A0A0X8HV84_9SACH

203. histidinol dehydrogenase, EC 1.1.1.23, 3.5.4.19, 3.6.1.31
   H2O + L-histidinol + 2 NAD -> 3 H+ + L-histidine + 2 NADH  (cytoplasm)
   Genes: A0A109UYI9_9SACH

204. L-aminoadipate-semialdehyde dehydrogenase (NADPH), EC 1.2.1.31, 1.2.1.95, 2.7.8.7
   ATP + H+ + L-2-aminoadipate + NADPH -> AMP + diphosphate + L-allysine + NADP(+)  (cytoplasm)
   Genes: A0A109UWF8_9SACH and A0A109UZC4_9SACH

205. 3-isopropylmalate dehydratase (No1)
   (2R,3S)-3-isopropylmalate + 2.9965e-05 prot_A0A0X8HVM0 -> 2-isopropylmaleic acid + H2O  (cytoplasm)
   Genes: A0A0X8HVM0_9SACH

206. acetyl-CoA C-acetyltransferase, EC 2.3.1.9
   2 acetyl-CoA -> acetoacetyl-CoA + CoA  (cytoplasm)
   Genes: A0A0X8HRE7_9SACH

207. acetyl-CoA C-acetyltransferase (reversible), EC 2.3.1.9
   acetoacetyl-CoA + CoA -> 2 acetyl-CoA  (cytoplasm)
   Genes: A0A0X8HRE7_9SACH

208. acetyl-CoA carboxylase, reaction, EC 6.3.4.14
   acetyl-CoA + ATP + bicarbonate -> ADP + H+ + malonyl-CoA + phosphate  (cytoplasm)
   Genes: A0A0X8HRE8_9SACH and A0A0X8HTX8_9SACH

209. hydroxymethylglutaryl CoA synthase (No1)
   acetoacetyl-CoA + acetyl-CoA + H2O + 0.0041646 prot_A0A0X8HU50 -> 3-hydroxy-3-methylglutaryl-CoA + CoA + H+  (cytoplasm)
   Genes: A0A0X8HU50_9SACH

210. hydroxymethylglutaryl CoA reductase (No1)
   3-hydroxy-3-methylglutaryl-CoA + 2 H+ + 2 NADPH + 0.0012077 prot_A0A0X8HUP6 -> (R)-mevalonate + CoA + 2 NADP(+)  (cytoplasm)
   Genes: A0A0X8HUP6_9SACH

211. mevalonate kinase (atp) (No1)
   (R)-mevalonate + ATP + 1.2684e-05 prot_A0A120K0R0 -> (R)-5-phosphomevalonic acid + ADP + H+  (cytoplasm)
   Genes: A0A120K0R0_9SACH

212. phosphomevalonate kinase (No1)
   (R)-5-phosphomevalonic acid + ATP + 2.7233e-05 prot_A0A109UVX7 -> (R)-5-diphosphomevalonic acid + ADP  (cytoplasm)
   Genes: A0A109UVX7_9SACH

213. mevalonate pyrophoshate decarboxylase (No1)
   (R)-5-diphosphomevalonic acid + ATP + 5.6689e-05 prot_A0A0X8HW44 -> ADP + CO2 + isopentenyl diphosphate + phosphate  (cytoplasm)
   Genes: A0A0X8HW44_9SACH

214. farnesyltranstransferase, EC 2.5.1.-, 2.5.1.1, 2.5.1.10, 2.5.1.29
   farnesyl diphosphate + isopentenyl diphosphate -> geranylgeranyl diphosphate + diphosphate  (cytoplasm)
   Genes: A0A0X8HSU2_9SACH

215. isopentenyl-diphosphate D-isomerase, EC 5.3.3.2
   isopentenyl diphosphate -> prenyl diphosphate(3-)  (cytoplasm)
   Genes: A0A120K1R4_9SACH

216. isopentenyl-diphosphate D-isomerase (reversible), EC 5.3.3.2
   prenyl diphosphate(3-) -> isopentenyl diphosphate  (cytoplasm)
   Genes: A0A120K1R4_9SACH

217. mevalonate kinase (ctp) (No1)
   (R)-mevalonate + CTP + 1.2684e-05 prot_A0A120K0R0 -> (R)-5-phosphomevalonic acid + CDP + H+  (cytoplasm)
   Genes: A0A120K0R0_9SACH

218. nucleoside diphosphate kinase (No1)
   ATP + CDP + 1.3323e-07 prot_A0A0X8HSU1 -> ADP + CTP  (cytoplasm)
   Genes: A0A0X8HSU1_9SACH

219. mevalonate kinase (gtp) (No1)
   (R)-mevalonate + GTP + 1.2684e-05 prot_A0A120K0R0 -> (R)-5-phosphomevalonic acid + GDP + H+  (cytoplasm)
   Genes: A0A120K0R0_9SACH

220. mevalonate kinase (UTP) (No1)
   (R)-mevalonate + UTP + 1.2684e-05 prot_A0A120K0R0 -> (R)-5-phosphomevalonic acid + H+ + UDP  (cytoplasm)
   Genes: A0A120K0R0_9SACH

221. malate synthase (No1)
   acetyl-CoA + glyoxylate + H2O + 9.992e-06 prot_A0A120K1T5 -> (S)-malate + CoA + H+  (cytoplasm)
   Genes: A0A120K1T5_9SACH

222. acetyl-CoA synthetase (No2)
   pmet_r_0112 + 4.1708e-06 prot_A0A109UWZ2 -> acetyl-CoA + AMP + diphosphate  (cytoplasm)
   Genes: A0A109UWZ2_9SACH

223. 4-hydroxy-L-threonine synthase, EC 4.2.3.1
   4-(phosphonooxy)-L-threonine + H2O -> 4-hydroxy-L-threonine + phosphate  (cytoplasm)
   Genes: A0A109V078_9SACH

224. acetolactate synthase, EC 2.2.1.6
   H+ + 2 pyruvate -> 2-acetyllactic acid + CO2  (mitochondrion)
   Genes: (A0A0X8HRC3_9SACH and A0A109V045_9SACH) or A0A109V045_9SACH

225. acetohydroxy acid isomeroreductase (No1)
   2-acetyllactic acid [mitochondrion] + H+ [mitochondrion] + NADPH [mitochondrion] + 0.00039683 prot_A0A109UZP0 [cytoplasm] -> (R)-2,3-dihydroxy-3-methylbutanoate [mitochondrion] + NADP(+) [mitochondrion]
   Genes: A0A109UZP0_9SACH

226. dihydroxy-acid dehydratase (2,3-dihydroxy-3-methylbutanoate), EC 4.2.1.9
   (R)-2,3-dihydroxy-3-methylbutanoate -> 3-methyl-2-oxobutanoate + H2O  (mitochondrion)
   Genes: A0A120K0U6_9SACH

227. 2-isopropylmalate synthase, EC 2.3.3.13
   3-methyl-2-oxobutanoate + acetyl-CoA + H2O -> 2-isopropylmalate + CoA + H+  (mitochondrion)
   Genes: A0A120K1U0_9SACH

228. 3-methyl-2-oxobutanoate hydroxymethyltransferase (No1)
   3-methyl-2-oxobutanoate [mitochondrion] + 5,10-methylenetetrahydrofolate [mitochondrion] + H2O [mitochondrion] + 0.004902 prot_A0A120K1Q8 [cytoplasm] -> 2-dehydropantoate [mitochondrion] + THF [mitochondrion]
   Genes: A0A120K1Q8_9SACH

229. glycine hydroxymethyltransferase (arm)
   L-serine + THF -> pmet_r_0503  (mitochondrion)
   Genes: A0A109UVA6_9SACH or A0A0X8HQP7_9SACH

230. glycine hydroxymethyltransferase (No1)
   1.8519e-05 prot_A0A109UVA6 [cytoplasm] + pmet_r_0503 [mitochondrion] -> 5,10-methylenetetrahydrofolate [mitochondrion] + H2O [mitochondrion] + L-glycine [mitochondrion]
   Genes: A0A109UVA6_9SACH

231. glycine hydroxymethyltransferase (reversible) (arm)
   5,10-methylenetetrahydrofolate + H2O + L-glycine -> pmet_r_0503_REV  (mitochondrion)
   Genes: A0A109UVA6_9SACH or A0A0X8HQP7_9SACH

232. glycine hydroxymethyltransferase (reversible) (No1)
   1.7581e-05 prot_A0A109UVA6 [cytoplasm] + pmet_r_0503_REV [mitochondrion] -> L-serine [mitochondrion] + THF [mitochondrion]
   Genes: A0A109UVA6_9SACH

233. glycine hydroxymethyltransferase (reversible) (No2)
   1.7581e-05 prot_A0A0X8HQP7 [cytoplasm] + pmet_r_0503_REV [mitochondrion] -> L-serine [mitochondrion] + THF [mitochondrion]
   Genes: A0A0X8HQP7_9SACH

234. 5-aminolevulinate synthase (No1)
   H+ [mitochondrion] + L-glycine [mitochondrion] + succinyl-CoA [mitochondrion] + 0.00042215 prot_A0A0X8HT60 [cytoplasm] -> 5-aminolevulinate [mitochondrion] + CO2 [mitochondrion] + CoA [mitochondrion]
   Genes: A0A0X8HT60_9SACH

235. glycine hydroxymethyltransferase (No2)
   1.8519e-05 prot_A0A0X8HQP7 [cytoplasm] + pmet_r_0503 [mitochondrion] -> 5,10-methylenetetrahydrofolate [mitochondrion] + H2O [mitochondrion] + L-glycine [mitochondrion]
   Genes: A0A0X8HQP7_9SACH

236. valine transaminase, mitochondiral (reversible) (No1)
   3-methyl-2-oxobutanoate [mitochondrion] + L-glutamate [mitochondrion] + 2.584e-07 prot_A0A0X8HUY9 [cytoplasm] -> 2-oxoglutarate [mitochondrion] + L-valine [mitochondrion]
   Genes: A0A0X8HUY9_9SACH

237. L-erythro-4-hydroxyglutamate:2-oxoglutarate aminotransferase, EC 2.6.1.1
   2-oxoglutarate + erythro-4-hydroxy-L-glutamic acid -> 4-hydroxy-2-oxoglutarate + L-glutamate  (mitochondrion)
   Genes: A0A125RDX8_9SACH

238. aspartate transaminase, EC 2.6.1.1
   L-glutamate + oxaloacetate -> 2-oxoglutarate + L-aspartate  (mitochondrion)
   Genes: A0A125RDX8_9SACH

239. isoleucine transaminase (No1)
   2-oxoglutarate [mitochondrion] + L-isoleucine [mitochondrion] + 2.584e-07 prot_A0A0X8HUY9 [cytoplasm] -> (S)-3-methyl-2-oxopentanoate [mitochondrion] + L-glutamate [mitochondrion]
   Genes: A0A0X8HUY9_9SACH

240. isoleucine transaminase (reversible) (No1)
   (S)-3-methyl-2-oxopentanoate [mitochondrion] + L-glutamate [mitochondrion] + 2.584e-07 prot_A0A0X8HUY9 [cytoplasm] -> 2-oxoglutarate [mitochondrion] + L-isoleucine [mitochondrion]
   Genes: A0A0X8HUY9_9SACH

241. leucine transaminase (No1)
   2-oxoglutarate [mitochondrion] + L-leucine [mitochondrion] + 3.0933e-07 prot_A0A0X8HUY9 [cytoplasm] -> 4-methyl-2-oxopentanoate [mitochondrion] + L-glutamate [mitochondrion]
   Genes: A0A0X8HUY9_9SACH

242. leucine transaminase (reversible) (No1)
   4-methyl-2-oxopentanoate [mitochondrion] + L-glutamate [mitochondrion] + 2.584e-07 prot_A0A0X8HUY9 [cytoplasm] -> 2-oxoglutarate [mitochondrion] + L-leucine [mitochondrion]
   Genes: A0A0X8HUY9_9SACH

243. oxoglutarate dehydrogenase (lipoamide) (No1)
   2-oxoglutarate [mitochondrion] + H+ [mitochondrion] + lipoamide [mitochondrion] + 4.2801e-07 prot_A0A0X8HRS7 [cytoplasm] + 4.2801e-07 prot_A0A109UWQ3 [cytoplasm] + 4.2801e-07 prot_A0A120K1S2 [cytoplasm] -> CO2 [mitochondrion] + S(8)-succinyldihydrolipoamide [mitochondrion]
   Genes: A0A109UWQ3_9SACH and A0A0X8HRS7_9SACH and A0A120K1S2_9SACH

244. oxoglutarate dehydrogenase (dihydrolipoamide S-succinyltransferase) (No1)
   CoA [mitochondrion] + S(8)-succinyldihydrolipoamide [mitochondrion] + 3.0899e-07 prot_A0A0X8HRS7 [cytoplasm] + 3.0899e-07 prot_A0A109UWQ3 [cytoplasm] + 3.0899e-07 prot_A0A120K1S2 [cytoplasm] -> dihydrolipoamide [mitochondrion] + succinyl-CoA [mitochondrion]
   Genes: A0A109UWQ3_9SACH and A0A0X8HRS7_9SACH and A0A120K1S2_9SACH

245. glycine-cleavage complex (lipoamide) (No1)
   dihydrolipoamide [mitochondrion] + NAD [mitochondrion] + 3.0899e-07 prot_A0A0X8HRS7 [cytoplasm] + 3.0899e-07 prot_A0A109UWQ3 [cytoplasm] + 3.0899e-07 prot_A0A120K1S2 [cytoplasm] -> H+ [mitochondrion] + lipoamide [mitochondrion] + NADH [mitochondrion]
   Genes: A0A109UWQ3_9SACH and A0A0X8HRS7_9SACH and A0A120K1S2_9SACH

246. succinate-CoA ligase (ADP-forming) (No1)
   ADP [mitochondrion] + phosphate [mitochondrion] + succinyl-CoA [mitochondrion] + 1.382e-06 prot_A0A0X8HRV1 [cytoplasm] + 1.382e-06 prot_A0A120K2M5 [cytoplasm] -> ATP [mitochondrion] + CoA [mitochondrion] + succinate [mitochondrion]
   Genes: A0A0X8HRV1_9SACH and A0A120K2M5_9SACH

247. succinate dehydrogenase (ubiquinone-6) (No1)
   succinate [mitochondrion] + ubiquinone-6 [mitochondrion] + 1.6633e-06 prot_A0A0X8HT74 [cytoplasm] + 1.6633e-06 prot_A0A0X8HWF2 [cytoplasm] + 1.6633e-06 prot_A0A120K154 [cytoplasm] -> fumarate [mitochondrion] + ubiquinol-6 [mitochondrion]
   Genes: AW171_hschr2831 [A0A120K154_9SACH] and A0A0X8HWF2_9SACH and A0A0X8HT74_9SACH

248. fumarase, EC 4.2.1.2
   fumarate + H2O -> (S)-malate  (mitochondrion)
   Genes: A0A0X8HRK6_9SACH

249. fumarase (reversible), EC 4.2.1.2
   (S)-malate -> fumarate + H2O  (mitochondrion)
   Genes: A0A0X8HRK6_9SACH

250. succinate dehydrogenase (ubiquinone-6) (reversible) (No1)
   fumarate [mitochondrion] + ubiquinol-6 [mitochondrion] + 4.6296e-06 prot_A0A0X8HT74 [cytoplasm] + 4.6296e-06 prot_A0A0X8HWF2 [cytoplasm] + 4.6296e-06 prot_A0A120K154 [cytoplasm] -> succinate [mitochondrion] + ubiquinone-6 [mitochondrion]
   Genes: AW171_hschr2831 [A0A120K154_9SACH] and A0A0X8HWF2_9SACH and A0A0X8HT74_9SACH

251. malate dehydrogenase (No1)
   (S)-malate [mitochondrion] + NAD [mitochondrion] + 1.5432e-05 prot_A0A0X8HS93 [cytoplasm] -> H+ [mitochondrion] + NADH [mitochondrion] + oxaloacetate [mitochondrion]
   Genes: A0A0X8HS93_9SACH

252. citrate synthase, EC 2.3.3.1
   acetyl-CoA + H2O + oxaloacetate -> citrate + CoA + H+  (mitochondrion)
   Genes: A0A120K2L6_9SACH

253. citrate to cis-aconitate(3-) (No1)
   citrate [mitochondrion] + 1.382e-10 prot_A0A109UYG4 [cytoplasm] -> cis-aconitate [mitochondrion] + H2O [mitochondrion]
   Genes: A0A109UYG4_9SACH

254. cis-aconitate(3-) to isocitrate (No1)
   cis-aconitate [mitochondrion] + H2O [mitochondrion] + 1.382e-10 prot_A0A109UYG4 [cytoplasm] -> isocitrate [mitochondrion]
   Genes: A0A109UYG4_9SACH

255. isocitrate dehydrogenase (NAD+), EC 1.1.1.41
   isocitrate + NAD -> 2-oxoglutarate + CO2 + NADH  (mitochondrion)
   Genes: A0A109UZ47_9SACH and A0A109V0J8_9SACH

256. valine transaminase, mitochondiral (No1)
   2-oxoglutarate [mitochondrion] + L-valine [mitochondrion] + 2.2474e-07 prot_A0A0X8HUY9 [cytoplasm] -> 3-methyl-2-oxobutanoate [mitochondrion] + L-glutamate [mitochondrion]
   Genes: A0A0X8HUY9_9SACH

257. glutamyl-tRNA synthetase, EC 6.1.1.17
   ATP + L-glutamate + tRNA(Glu) -> AMP + diphosphate + Glu-tRNA(Glu)  (mitochondrion)
   Genes: A0A125RDX3_9SACH

258. N-acteylglutamate synthase (No1)
   acetyl-CoA [mitochondrion] + L-glutamate [mitochondrion] + 1.1273e-06 prot_A0A109UY42 [cytoplasm] -> CoA [mitochondrion] + H+ [mitochondrion] + N-acetyl-L-glutamate [mitochondrion]
   Genes: A0A109UY42_9SACH

259. acetylglutamate kinase, EC 1.2.1.38, 2.7.2.8
   ATP + N-acetyl-L-glutamate -> ADP + N-acetyl-L-gamma-glutamyl phosphate  (mitochondrion)
   Genes: A0A0X8HR90_9SACH

260. N-acetyl-g-glutamyl-phosphate reductase, EC 1.2.1.38, 2.7.2.8
   H+ + N-acetyl-L-gamma-glutamyl phosphate + NADPH -> 2-acetamido-5-oxopentanoate + NADP(+) + phosphate  (mitochondrion)
   Genes: A0A0X8HR90_9SACH

261. aldehyde dehydrogenase (acetylaldehyde, NADP), EC 1.2.1.5
   acetaldehyde + H2O + NADP(+) -> acetate + 2 H+ + NADPH  (mitochondrion)
   Genes: A0A0X8HR92_9SACH

262. acetyl-CoA synthetase (arm)
   acetate + ATP + CoA -> pmet_r_0113  (mitochondrion)
   Genes: A0A120K263_9SACH or A0A109UWZ2_9SACH

263. acetyl-CoA synthetase (No1)
   4.1708e-06 prot_A0A120K263 [cytoplasm] + pmet_r_0113 [mitochondrion] -> acetyl-CoA [mitochondrion] + AMP [mitochondrion] + diphosphate [mitochondrion]
   Genes: A0A120K263_9SACH

264. acetyl-CoA C-acetyltransferase, EC 2.3.1.9
   2 acetyl-CoA -> acetoacetyl-CoA + CoA  (mitochondrion)
   Genes: A0A0X8HRE7_9SACH

265. acetyl-CoA C-acetyltransferase (reversible), EC 2.3.1.9
   acetoacetyl-CoA + CoA -> 2 acetyl-CoA  (mitochondrion)
   Genes: A0A0X8HRE7_9SACH

266. acetyl-Coa carboxylase, EC 6.3.4.14, 6.4.1.2
   acetyl-CoA + ATP + bicarbonate -> ADP + H+ + malonyl-CoA + phosphate  (mitochondrion)
   Genes: A0A0X8HTX8_9SACH

267. hydroxymethylglutaryl CoA synthase (No1)
   acetoacetyl-CoA [mitochondrion] + acetyl-CoA [mitochondrion] + H2O [mitochondrion] + 0.0041646 prot_A0A0X8HU50 [cytoplasm] -> 3-hydroxy-3-methylglutaryl-CoA [mitochondrion] + CoA [mitochondrion] + H+ [mitochondrion]
   Genes: A0A0X8HU50_9SACH

268. acetyl-CoA synthetase (No2)
   4.1708e-06 prot_A0A109UWZ2 [cytoplasm] + pmet_r_0113 [mitochondrion] -> acetyl-CoA [mitochondrion] + AMP [mitochondrion] + diphosphate [mitochondrion]
   Genes: A0A109UWZ2_9SACH

269. aldehyde dehydrogenase (indole-3-acetaldehyde, NADP), EC 1.2.1.5
   H2O + indol-3-ylacetaldehyde + NADP(+) -> 2 H+ + indole-3-acetate + NADPH  (mitochondrion)
   Genes: A0A0X8HR92_9SACH

270. isocitrate dehydrogenase (arm)
   isocitrate + NADP(+) -> pmet_r_2131  (mitochondrion)
   Genes: A0A0X8HR56_9SACH or A0A0X8HRE4_9SACH

271. isocitrate dehydrogenase (No1)
   4.7646e-06 prot_A0A0X8HR56 [cytoplasm] + pmet_r_2131 [mitochondrion] -> 2-oxoglutarate [mitochondrion] + CO2 [mitochondrion] + NADPH [mitochondrion]
   Genes: A0A0X8HR56_9SACH

272. isocitrate dehydrogenase (No2)
   4.7646e-06 prot_A0A0X8HRE4 [cytoplasm] + pmet_r_2131 [mitochondrion] -> 2-oxoglutarate [mitochondrion] + CO2 [mitochondrion] + NADPH [mitochondrion]
   Genes: A0A0X8HRE4_9SACH

273. N-acteylglutamate synthase (reversible) (No1)
   CoA [mitochondrion] + H+ [mitochondrion] + N-acetyl-L-glutamate [mitochondrion] + 1.1273e-06 prot_A0A109UY42 [cytoplasm] -> acetyl-CoA [mitochondrion] + L-glutamate [mitochondrion]
   Genes: A0A109UY42_9SACH

274. cis-aconitate(3-) to isocitrate (reversible) (No1)
   isocitrate [mitochondrion] + 1.382e-10 prot_A0A109UYG4 [cytoplasm] -> cis-aconitate [mitochondrion] + H2O [mitochondrion]
   Genes: A0A109UYG4_9SACH

275. citrate to cis-aconitate(3-) (reversible) (No1)
   cis-aconitate [mitochondrion] + H2O [mitochondrion] + 1.382e-10 prot_A0A109UYG4 [cytoplasm] -> citrate [mitochondrion]
   Genes: A0A109UYG4_9SACH

276. malate dehydrogenase (reversible) (No1)
   H+ [mitochondrion] + NADH [mitochondrion] + oxaloacetate [mitochondrion] + 6.101e-08 prot_A0A0X8HS93 [cytoplasm] -> (S)-malate [mitochondrion] + NAD [mitochondrion]
   Genes: A0A0X8HS93_9SACH

277. acetyl-CoA C-acyltransferase (palmitoyl-CoA), EC 2.3.1.16
   3-oxooctadecanoyl-CoA + CoA -> acetyl-CoA + palmitoyl-CoA  (peroxisome)
   Genes: A0A0X8HWX1_9SACH

278. citrate synthase, peroxisomal, EC 2.3.3.16
   acetyl-CoA + H2O + oxaloacetate -> citrate + CoA + H+  (peroxisome)
   Genes: A0A120K2L6_9SACH

279. malate synthase (No1)
   acetyl-CoA [peroxisome] + glyoxylate [peroxisome] + H2O [peroxisome] + 9.992e-06 prot_A0A120K1T5 [cytoplasm] -> (S)-malate [peroxisome] + CoA [peroxisome] + H+ [peroxisome]
   Genes: A0A120K1T5_9SACH

280. acyl-CoA oxidase (hexadecanoyl-CoA), EC 1.3.3.6
   oxygen + palmitoyl-CoA -> hexadec-2-enoyl-CoA + hydrogen peroxide  (peroxisome)
   Genes: A0A0X8HW00_9SACH

281. acetyl-CoA C-acyltransferase (tetracosanoyl-CoA), EC 2.3.1.16
   3-oxohexacosanoyl-CoA + CoA -> acetyl-CoA + tetracosanoyl-CoA  (peroxisome)
   Genes: A0A0X8HWX1_9SACH

282. acyl-CoA oxidase (tetracosanoyl-CoA), EC 1.3.3.6
   oxygen + tetracosanoyl-CoA -> hydrogen peroxide + trans-tetracos-2-enoyl-CoA  (peroxisome)
   Genes: A0A0X8HW00_9SACH

283. acetyl-CoA C-acyltransferase (myristoyl-CoA), EC 2.3.1.16
   3-oxopalmitoyl-CoA + CoA -> acetyl-CoA + myristoyl-CoA  (peroxisome)
   Genes: A0A0X8HWX1_9SACH

284. acyl-CoA oxidase (tetradecanoyl-CoA), EC 1.3.3.6
   myristoyl-CoA + oxygen -> hydrogen peroxide + trans-tetradec-2-enoyl-CoA  (peroxisome)
   Genes: A0A0X8HW00_9SACH

285. acetyl-CoA C-acyltransferase (lauroyl-CoA), EC 2.3.1.16
   3-oxotetradecanoyl-CoA + CoA -> acetyl-CoA + lauroyl-CoA  (peroxisome)
   Genes: A0A0X8HWX1_9SACH

286. acyl-CoA oxidase (dodecanoyl-CoA), EC 1.3.3.6
   lauroyl-CoA + oxygen -> hydrogen peroxide + trans-dodec-2-enoyl-CoA  (peroxisome)
   Genes: A0A0X8HW00_9SACH

287. acetyl-CoA C-acyltransferase (octanoyl-CoA), EC 2.3.1.16
   3-oxodecanoyl-CoA + CoA -> acetyl-CoA + octanoyl-CoA  (peroxisome)
   Genes: A0A0X8HWX1_9SACH

288. acyl-CoA oxidase (octanoyl-CoA), EC 1.3.3.6
   octanoyl-CoA + oxygen -> hydrogen peroxide + trans-oct-2-enoyl-CoA  (peroxisome)
   Genes: A0A0X8HW00_9SACH

289. acetyl-CoA C-acyltransferase (decanoyl-CoA), EC 2.3.1.16
   3-oxolauroyl-CoA + CoA -> acetyl-CoA + decanoyl-CoA  (peroxisome)
   Genes: A0A0X8HWX1_9SACH

290. acyl-CoA oxidase (decanoyl-CoA), EC 1.3.3.6
   decanoyl-CoA + oxygen -> hydrogen peroxide + trans-dec-2-enoyl-CoA  (peroxisome)
   Genes: A0A0X8HW00_9SACH

291. acyl-CoA oxidase (hexacosanoyl-CoA), EC 1.3.3.6
   hexacosanoyl-CoA + oxygen -> hydrogen peroxide + trans-hexacos-2-enoyl-CoA  (peroxisome)
   Genes: A0A0X8HW00_9SACH

292. adenosine monophosphate deaminase, EC 3.5.4.6
   AMP + H+ + H2O -> ammonium + IMP  (cytoplasm)
   Genes: A0A0X8HWV8_9SACH

293. mitochondrial alcohol dehydrogenase, EC 1.1.1.1
   acetaldehyde + H+ + NADH -> ethanol + NAD  (mitochondrion)
   Genes: A0A120K106_9SACH or AW171_hschr84922 [A0A109V139_9SACH]

294. aldehyde dehydrogenase (2-methylbutanol, NAD), EC 1.1.1.1
   2-methylbutanal + H+ + NADH -> 2-methylbutanol + NAD  (mitochondrion)
   Genes: A0A120K106_9SACH or AW171_hschr84922 [A0A109V139_9SACH]

295. aldehyde dehydrogenase (2-phenylethanol, NAD), EC 1.1.1.1
   H+ + NADH + phenylacetaldehyde -> 2-phenylethanol + NAD  (mitochondrion)
   Genes: A0A120K106_9SACH or AW171_hschr84922 [A0A109V139_9SACH]

296. aldehyde dehydrogenase (3-aminopropanal, NAD), EC 1.2.1.3
   3-aminopropanal + H2O + NAD -> beta-alanine + 2 H+ + NADH  (cytoplasm)
   Genes: A0A0X8HRE3_9SACH

297. aldehyde dehydrogenase (acetylaldehyde, NAD), EC 1.2.1.5
   acetaldehyde + H2O + NAD -> acetate + 2 H+ + NADH  (mitochondrion)
   Genes: A0A0X8HR92_9SACH

298. aldehyde dehydrogenase (indole-3-acetaldehyde, NAD), EC 1.2.1.5
   H2O + indol-3-ylacetaldehyde + NAD -> 2 H+ + indole-3-acetate + NADH  (mitochondrion)
   Genes: A0A0X8HR92_9SACH

299. aldehyde dehydrogenase (isoamyl alcohol, NAD), EC 1.1.1.1
   3-methylbutanal + H+ + NADH -> isoamylol + NAD  (mitochondrion)
   Genes: A0A120K106_9SACH or AW171_hschr84922 [A0A109V139_9SACH]

300. aldehyde dehydrogenase (isobutyl alcohol, NAD), EC 1.1.1.1
   H+ + isobutyraldehyde + NADH -> isobutanol + NAD  (mitochondrion)
   Genes: A0A120K106_9SACH or AW171_hschr84922 [A0A109V139_9SACH]

301. aldehyde dehydrogenase (phenylacetaldehyde, NAD), EC 1.2.1.3
   H2O + NAD + phenylacetaldehyde -> 2 H+ + NADH + phenylacetic acid  (cytoplasm)
   Genes: A0A0X8HRE3_9SACH

302. aldehyde dehydrogenase (tryptophol, NAD), EC 1.1.1.1
   H+ + indol-3-ylacetaldehyde + NADH -> NAD + tryptophol  (mitochondrion)
   Genes: A0A120K106_9SACH or AW171_hschr84922 [A0A109V139_9SACH]

303. Aminobutyraldehyde dehydrogenase, EC 1.2.1.5
   4-aminobutanal + H2O + NAD -> gamma-aminobutyrate + 2 H+ + NADH  (mitochondrion)
   Genes: A0A0X8HR92_9SACH

304. cystathionine gamma-synthase, EC 2.5.1.48
   L-cysteine + O-acetyl-L-homoserine -> acetate + H+ + L-cystathionine  (cytoplasm)
   Genes: A0A0X8HVD8_9SACH

305. cystathionine b-lyase, EC 4.4.1.8
   H2O + L-cystathionine -> ammonium + L-homocysteine + pyruvate  (cytoplasm)
   Genes: A0A0X8HT80_9SACH

306. 5-methyltetrahydropteroyltriglutamate-homocysteine S-methyltransferase, EC 2.1.1.14
   5-methyltetrahydropteroyltri-L-glutamic acid + L-homocysteine -> L-methionine + tetrahydropteroyltri-L-glutamic acid  (cytoplasm)
   Genes: A0A0X8HVT1_9SACH

307. methionine adenosyltransferase (No1)
   ATP + H2O + L-methionine + 7.21501e-10 prot_A0A109UVW4 -> diphosphate + phosphate + S-adenosyl-L-methionine  (cytoplasm)
   Genes: AW171_hschr31359 [A0A109UVW4_9SACH]

308. homocysteine S-methyltransferase, EC 2.1.1.10
   L-homocysteine + S-adenosyl-L-methionine -> H+ + L-methionine + S-adenosyl-L-homocysteine  (cytoplasm)
   Genes: AW171_hschr63646 [A0A120K2I7_9SACH]

309. uroporphyrinogen methyltransferase, EC 2.1.1.107
   2 S-adenosyl-L-methionine + uroporphyrinogen III -> H+ + precorrin-2 + 2 S-adenosyl-L-homocysteine  (cytoplasm)
   Genes: A0A120K189_9SACH

310. sirohydrochlorin dehydrogenase, EC 1.3.1.76, 4.99.1.4
   NAD + precorrin-2 -> H+ + NADH + sirohydrochlorin  (cytoplasm)
   Genes: A0A109UYF0_9SACH

311. sirohydrochlorin ferrochetalase, EC 1.3.1.76, 4.99.1.4
   iron(2+) + sirohydrochlorin -> 3 H+ + siroheme  (cytoplasm)
   Genes: A0A109UYF0_9SACH

312. S-adenosyl-methionine delta-24-sterol-c-methyltransferase (No1)
   S-adenosyl-L-methionine + zymosterol + 0.025253 prot_A0A0X8HUF0 -> fecosterol + H+ + S-adenosyl-L-homocysteine  (cytoplasm)
   Genes: A0A0X8HUF0_9SACH

313. methionine synthase, EC 2.1.1.14
   5-methyltetrahydrofolate + L-homocysteine -> H+ + L-methionine + THF  (cytoplasm)
   Genes: A0A0X8HVT1_9SACH

314. glucan 1,4-alpha-glucosidase, EC 2.4.1.25, 3.2.1.33
   glycogen + H2O -> D-glucose  (cytoplasm)
   Genes: A0A109UYU7_9SACH

315. hexokinase (D-glucose:ATP) (arm)
   ATP + D-glucose -> pmet_r_0534  (cytoplasm)
   Genes: AW171_hschr31335 [A0A109UY77_9SACH] or A0A0X8HVU3_9SACH

316. hexokinase (D-glucose:ATP) (No1)
   pmet_r_0534 + 4.9781e-06 prot_A0A109UY77 -> ADP + D-glucose 6-phosphate + H+  (cytoplasm)
   Genes: AW171_hschr31335 [A0A109UY77_9SACH]

317. hexokinase (D-glucose:ATP) (No2)
   4.9781e-06 prot_A0A0X8HVU3 + pmet_r_0534 -> ADP + D-glucose 6-phosphate + H+  (cytoplasm)
   Genes: A0A0X8HVU3_9SACH

318. glutamate-5-semialdehyde dehydrogenase, EC 1.2.1.41
   H+ + L-gamma-glutamyl phosphate + NADPH -> L-glutamic 5-semialdehyde + NADP(+) + phosphate  (cytoplasm)
   Genes: A0A0X8HTI9_9SACH

319. GTP cyclohydrolase II, EC 3.5.4.25
   GTP + 3 H2O -> 2,5-diamino-4-hydroxy-6-(5-phosphoribosylamino)pyrimidine + diphosphate + formate + 2 H+  (cytoplasm)
   Genes: A0A109UWB5_9SACH

320. indole-3-glycerol-phosphate synthase, EC 4.1.1.48, 4.1.3.27
   1-(2-carboxyphenylamino)-1-deoxy-D-ribulose 5-phosphate + H+ -> 1-C-(indol-3-yl)glycerol 3-phosphate + CO2 + H2O  (cytoplasm)
   Genes: A0A0X8HUA9_9SACH

321. L-allo-threonine aldolase, EC 4.1.2.48
   L-allothreonine -> acetaldehyde + L-glycine  (cytoplasm)
   Genes: A0A0X8HTL0_9SACH

322. riboflavin kinase, EC 2.7.1.26
   ATP + riboflavin -> ADP + FMN + H+  (mitochondrion)
   Genes: A0A0X8HT70_9SACH

323. squalene epoxidase (NAD), EC 1.14.14.17
   H+ + NADH + oxygen + squalene -> (S)-2,3-epoxysqualene + H2O + NAD  (endoplasmic reticulum)
   Genes: A0A120K2W4_9SACH

324. squalene epoxidase (NADP), EC 1.14.14.17
   H+ + NADPH + oxygen + squalene -> (S)-2,3-epoxysqualene + H2O + NADP(+)  (endoplasmic reticulum)
   Genes: A0A120K2W4_9SACH

325. squalene synthase, EC 2.5.1.21
   2 farnesyl diphosphate + H+ + NADPH -> 2 diphosphate + NADP(+) + squalene  (cytoplasm)
   Genes: A0A0X8HRU1_9SACH

326. trans-pentaprenyltranstransferase, EC 2.5.1.-
   isopentenyl diphosphate + pentaprenyl diphosphate -> diphosphate + hexaprenyl diphosphate  (mitochondrion)
   Genes: A0A109UZC2_9SACH

327. hydroxybenzoate octaprenyltransferase (No1)
   4-hydroxybenzoate [mitochondrion] + hexaprenyl diphosphate [mitochondrion] + 8.4175e-05 prot_A0A0X8HVM1 [cytoplasm] -> 3-hexaprenyl-4-hydroxybenzoic acid [mitochondrion] + diphosphate [mitochondrion]
   Genes: COQ2 [A0A0X8HVM1_9SACH]

328. acyl-CoA oxidase (palmitoleoyl-CoA), EC 1.3.3.6
   oxygen + palmitoleoyl-CoA(4-) -> hydrogen peroxide + trans-2,cis-9-hexadecadienoyl-CoA  (peroxisome)
   Genes: A0A0X8HW00_9SACH

329. acyl-CoA oxidase (oleoyl-CoA), EC 1.3.3.6
   oleoyl-CoA + oxygen -> hydrogen peroxide + trans-2,cis-9-octadecadienoyl-CoA  (peroxisome)
   Genes: A0A0X8HW00_9SACH

330. acetyl-CoA C-acyltransferase (acetyl-CoA), EC 2.3.1.16
   CoA + acetoacetyl-CoA -> 2 acetyl-CoA  (peroxisome)
   Genes: A0A0X8HWX1_9SACH

331. acetyl-CoA C-acyltransferase (butanoyl-CoA), EC 2.3.1.16
   CoA + 3-oxohexanoyl-CoA -> acetyl-CoA + butanoyl-CoA  (peroxisome)
   Genes: A0A0X8HWX1_9SACH

332. acyl-CoA oxidase (butanoyl-CoA), EC 1.3.3.6
   oxygen + butanoyl-CoA -> hydrogen peroxide + but-2-enoyl-CoA  (peroxisome)
   Genes: A0A0X8HW00_9SACH

333. acetyl-CoA C-acyltransferase (hexanoyl-CoA), EC 2.3.1.16
   CoA + 3-oxooctanoyl-CoA -> acetyl-CoA + hexanoyl-CoA  (peroxisome)
   Genes: A0A0X8HWX1_9SACH

334. acyl-CoA oxidase (hexanoyl-CoA), EC 1.3.3.6
   oxygen + hexanoyl-CoA -> hydrogen peroxide + trans-hex-2-enoyl-CoA  (peroxisome)
   Genes: A0A0X8HW00_9SACH

335. acetyl-CoA C-acyltransferase (stearoyl-CoA), EC 2.3.1.16
   CoA + 3-oxoicosanoyl-CoA -> acetyl-CoA + stearoyl-CoA  (peroxisome)
   Genes: A0A0X8HWX1_9SACH

336. acyl-CoA oxidase (octadecanoyl-CoA), EC 1.3.3.6
   oxygen + stearoyl-CoA -> hydrogen peroxide + trans-octadec-2-enoyl-CoA  (peroxisome)
   Genes: A0A0X8HW00_9SACH

337. acetyl-CoA C-acyltransferase (icosanoyl-CoA), EC 2.3.1.16
   CoA + 3-oxodocosanoyl-CoA -> acetyl-CoA + icosanoyl-CoA  (peroxisome)
   Genes: A0A0X8HWX1_9SACH

338. acyl-CoA oxidase (icosanoyl-CoA), EC 1.3.3.6
   oxygen + icosanoyl-CoA -> hydrogen peroxide + trans-icos-2-enoyl-CoA  (peroxisome)
   Genes: A0A0X8HW00_9SACH

339. acetyl-CoA C-acyltransferase (docosanoyl-CoA), EC 2.3.1.16
   CoA + 3-oxotetracosanoyl-CoA -> acetyl-CoA + docosanoyl-CoA  (peroxisome)
   Genes: A0A0X8HWX1_9SACH

340. acyl-CoA oxidase (docosanoyl-CoA), EC 1.3.3.6
   oxygen + docosanoyl-CoA -> hydrogen peroxide + trans-docos-2-enoyl-CoA  (peroxisome)
   Genes: A0A0X8HW00_9SACH

341. acetyl-CoA C-acyltransferase (cis-tetradec-7-enoyl-CoA), EC 2.3.1.16
   CoA + 3-oxo-cis-hexadec-9-enoyl-CoA -> acetyl-CoA + cis-tetradec-7-enoyl-CoA  (peroxisome)
   Genes: A0A0X8HWX1_9SACH

342. acyl-CoA oxidase (cis-tetradec-7-enoyl-CoA), EC 1.3.3.6
   oxygen + cis-tetradec-7-enoyl-CoA -> hydrogen peroxide + trans-2,cis-7-tetradecadienoyl-CoA  (peroxisome)
   Genes: A0A0X8HW00_9SACH

343. acetyl-CoA C-acyltransferase (cis-dodec-5-enoyl-CoA), EC 2.3.1.16
   CoA + 3-oxo-cis-tetradec-7-enoyl-CoA -> acetyl-CoA + cis-dodec-5-enoyl-CoA  (peroxisome)
   Genes: A0A0X8HWX1_9SACH

344. acyl-CoA oxidase (cis-dodec-5-enoyl-CoA), EC 1.3.3.6
   oxygen + cis-dodec-5-enoyl-CoA -> hydrogen peroxide + trans-2,cis-5-dodecadienoyl-CoA  (peroxisome)
   Genes: A0A0X8HW00_9SACH

345. acetyl-CoA C-acyltransferase (cis-dec-3-enoyl-CoA), EC 2.3.1.16
   CoA + 3-oxo-cis-dodec-5-enoyl-CoA -> acetyl-CoA + cis-dec-3-enoyl-CoA  (peroxisome)
   Genes: A0A0X8HWX1_9SACH

346. acetyl-CoA C-acyltransferase (cis-hexadec-7-enoyl-CoA), EC 2.3.1.16
   CoA + 3-oxo-cis-octadec-9-enoyl-CoA -> acetyl-CoA + cis-hexadec-7-enoyl-CoA  (peroxisome)
   Genes: A0A0X8HWX1_9SACH

347. acyl-CoA oxidase (cis-hexadec-7-enoyl-CoA), EC 1.3.3.6
   oxygen + cis-hexadec-7-enoyl-CoA -> hydrogen peroxide + trans-2,cis-7-hexadecadienoyl-CoA  (peroxisome)
   Genes: A0A0X8HW00_9SACH

348. acetyl-CoA C-acyltransferase (cis-tetradec-5-enoyl-CoA), EC 2.3.1.16
   CoA + 3-oxo-cis-hexadec-7-enoyl-CoA -> acetyl-CoA + cis-tetradec-5-enoyl-CoA  (peroxisome)
   Genes: A0A0X8HWX1_9SACH

349. acyl-CoA oxidase (cis-tetradec-5-enoyl-CoA), EC 1.3.3.6
   oxygen + cis-tetradec-5-enoyl-CoA -> hydrogen peroxide + trans-2,cis-5-tetradecadienoyl-CoA  (peroxisome)
   Genes: A0A0X8HW00_9SACH

350. acetyl-CoA C-acyltransferase (cis-dodec-3-enoyl-CoA), EC 2.3.1.16
   CoA + 3-oxo-cis-tetradec-5-enoyl-CoA -> acetyl-CoA + cis-dodec-3-enoyl-CoA  (peroxisome)
   Genes: A0A0X8HWX1_9SACH

351. glycerol-3-phosphate acyltransferase (16:1), ER membrane, EC 2.3.1.15, 2.3.1.42
   palmitoleoyl-CoA(4-) + glycerol 3-phosphate -> CoA + 1-acyl-sn-glycerol 3-phosphate (16:1)  (endoplasmic reticulum membrane)
   Genes: A0A0X8HU49_9SACH

352. 1-acyl-sn-glycerol-3-phosphate acyltransferase (1-16:1, 2-16:1), ER membrane, EC 2.3.1.23, 2.3.1.51
   palmitoleoyl-CoA(4-) + 1-acyl-sn-glycerol 3-phosphate (16:1) -> CoA + phosphatidate (1-16:1, 2-16:1)  (endoplasmic reticulum membrane)
   Genes: A0A0X8HRH7_9SACH

353. PA phosphatase (1-16:1, 2-16:1), ER membrane, EC 3.1.3.4
   H2O + phosphatidate (1-16:1, 2-16:1) -> phosphate + diglyceride (1-16:1, 2-16:1)  (endoplasmic reticulum membrane)
   Genes: A0A109UZ06_9SACH

354. DAG kinase (1-16:1, 2-16:1), ER membrane, EC 2.7.1.174
   diglyceride (1-16:1, 2-16:1) + CTP -> H+ + phosphatidate (1-16:1, 2-16:1) + CDP  (endoplasmic reticulum membrane)
   Genes: A0A0X8HRR8_9SACH

355. CDP-diacylglycerol synthase (1-16:1, 2-16:1), ER membrane (No1)
   H+ [endoplasmic reticulum membrane] + phosphatidate (1-16:1, 2-16:1) [endoplasmic reticulum membrane] + CTP [endoplasmic reticulum membrane] + 3.1141e-05 prot_A0A0X8HUR8 [cytoplasm] -> diphosphate [endoplasmic reticulum membrane] + CDP-diacylglycerol (1-16:1, 2-16:1) [endoplasmic reticulum membrane]
   Genes: A0A0X8HUR8_9SACH

356. PS synthase (1-16:1, 2-16:1), ER membrane (No1)
   CDP-diacylglycerol (1-16:1, 2-16:1) [endoplasmic reticulum membrane] + L-serine [endoplasmic reticulum membrane] + 0.00017921 prot_A0A0X8HVW8 [cytoplasm] -> H+ [endoplasmic reticulum membrane] + CMP [endoplasmic reticulum membrane] + phosphatidyl-L-serine (1-16:1, 2-16:1) [endoplasmic reticulum membrane]
   Genes: A0A0X8HVW8_9SACH

357. CDP-diacylglycerol synthase (1-16:1, 2-16:1), ER membrane (reversible) (No1)
   diphosphate [endoplasmic reticulum membrane] + CDP-diacylglycerol (1-16:1, 2-16:1) [endoplasmic reticulum membrane] + 3.1141e-05 prot_A0A0X8HUR8 [cytoplasm] -> H+ [endoplasmic reticulum membrane] + phosphatidate (1-16:1, 2-16:1) [endoplasmic reticulum membrane] + CTP [endoplasmic reticulum membrane]
   Genes: A0A0X8HUR8_9SACH

358. DAG kinase (1-16:0, 2-16:1), ER membrane, EC 2.7.1.174
   diglyceride (1-16:0, 2-16:1) + CTP -> H+ + phosphatidate (1-16:0, 2-16:1) + CDP  (endoplasmic reticulum membrane)
   Genes: A0A0X8HRR8_9SACH

359. PA phosphatase (1-16:0, 2-16:1), ER membrane, EC 3.1.3.4
   H2O + phosphatidate (1-16:0, 2-16:1) -> phosphate + diglyceride (1-16:0, 2-16:1)  (endoplasmic reticulum membrane)
   Genes: A0A109UZ06_9SACH

360. ethanolaminephosphotransferase (1-16:0, 2-16:1), ER membrane, EC 2.7.8.1, 2.7.8.2
   diglyceride (1-16:0, 2-16:1) + CDP-ethanolamine -> H+ + CMP + phosphatidylethanolamine (1-16:0, 2-16:1)  (endoplasmic reticulum membrane)
   Genes: A0A109UYB3_9SACH

361. PE methyltransferase (1-16:0, 2-16:1), ER membrane (arm)
   phosphatidylethanolamine (1-16:0, 2-16:1) + S-adenosyl-L-methionine -> pmet_r_2488  (endoplasmic reticulum membrane)
   Genes: A0A0X8HUT1_9SACH or A0A0X8HTK2_9SACH

362. PE methyltransferase (1-16:0, 2-16:1), ER membrane (No1)
   pmet_r_2488 [endoplasmic reticulum membrane] + 9.7012e-06 prot_A0A0X8HUT1 [cytoplasm] -> H+ [endoplasmic reticulum membrane] + S-adenosyl-L-homocysteine [endoplasmic reticulum membrane] + phosphatidyl-N-methylethanolamine (1-16:0, 2-16:1) [endoplasmic reticulum membrane]
   Genes: A0A0X8HUT1_9SACH